A KEGG organism pathway
Organism: Methanomethylovorans hollandica (Prokaryotes > Archaea > Methanobacteriota > Methanomethylovorans)
Genes are placed on KEGG's reference pathway by orthology. The organism may not use every step.

## Reactions
* D-Ribose 5-phosphate + D-Glyceraldehyde 3-phosphate + L-Glutamine => Pyridoxal phosphate. D-Ribose 5-phosphate + D-Glyceraldehyde 3-phosphate + L-Glutamine <=> Pyridoxal phosphate + L-Glutamate + 3 H2O + Orthophosphate (R10089, EC 4.3.3.6). Catalysed by pyridoxal 5'-phosphate synthase pdxS subunit: Metho_1033; pyridoxal 5'-phosphate synthase pdxT subunit: Metho_1034.
* O-Phospho-4-hydroxy-L-threonine => 4-Hydroxy-L-threonine. O-Phospho-4-hydroxy-L-threonine + H2O <=> 4-Hydroxy-L-threonine + Orthophosphate (R05086, EC 4.2.3.1). Catalysed by threonine synthase: Metho_0651.

## Compounds on the reference map, across all species
Pyridoxal phosphate; L-Glutamine; D-Ribose 5-phosphate; D-Glyceraldehyde 3-phosphate; Succinate semialdehyde; Pyridoxal; Glycolaldehyde; D-Erythrose 4-phosphate; Pyridoxine; Pyridoxamine; Pyridoxine phosphate; Pyridoxamine phosphate; 4-Pyridoxate; 4-Pyridoxolactone; 2-(Acetamidomethylene)succinate; 3-Hydroxy-2-methylpyridine-5-carboxylate; 4-Phospho-D-erythronate; 2-(Hydroxymethyl)-4-oxobutanoate; 3-Hydroxy-2-methylpyridine-4,5-dicarboxylate; 2-(Hydroxymethyl)-3-(acetamidomethylene)succinate; 3-Hydroxy-4-hydroxymethyl-2-methylpyridine-5-carboxylate; 2-Methyl-3-hydroxy-5-formylpyridine-4-carboxylate; Isopyridoxal; 5-Pyridoxolactone; 2-Oxo-3-hydroxy-4-phosphobutanoate; O-Phospho-4-hydroxy-L-threonine; 4-Hydroxy-L-threonine; 2-Amino-3-oxo-4-phosphonooxybutyrate; 3-Amino-2-oxopropyl phosphate

This pathway is Vitamin B6 metabolism - Methanomethylovorans hollandica.
KEGG pathway mhz00750
Class: Metabolism > Metabolism of cofactors and vitamins

## Modules complete in this genome
* Pyridoxal phosphate biosynthesis, R5P + glyceraldehyde-3P + glutamine => pyridoxal-P (M00916)

## Related pathways
* Glycolysis / Gluconeogenesis; Pentose phosphate pathway; Glyoxylate and dicarboxylate metabolism; Butanoate metabolism; Thiamine metabolism
